Protoheme biosynthesis in Cronobacter sakazakii ATCC BAA-894

Class: Porphyrin-containing compound metabolism. Proteins placed by automatic annotation (unreviewed entries).

Other members. Genes: ESA_03756 (A7MQJ4)
